Organism: Nostocoides japonicum T1-X7. Proteins placed by automatic annotation (unreviewed entries).

Member: assimilatory sulfite reductase (ferredoxin) (EC 1.8.7.1). Genes: nirB (BN12_2970001, A0A077LXP5)
  hydrogen sulfide + 6 oxidized [2Fe-2S]-[ferredoxin] + 3 H2O = sulfite + 6 reduced [2Fe-2S]-[ferredoxin] + 7 H(+) [RHEA:23132]

Pathway: nitrate reduction (assimilation) (nitrogen metabolism) in Nostocoides japonicum T1-X7.
